Myo-inositol biosynthesis in Teratosphaeria nubilosa

Class: Polyol metabolism. Proteins placed by automatic annotation (unreviewed entries).

Sub-pathway: myo-inositol from D-glucose 6-phosphate
Step 1 of 2: inositol-3-phosphate synthase (EC 5.5.1.4). Genes: EJ03DRAFT_281664 (A0A6G1KWH9)
  D-glucose 6-phosphate = 1D-myo-inositol 3-phosphate [RHEA:10716]
Step 2 of 2: inositol-phosphate phosphatase (EC 3.1.3.25). Genes: EJ03DRAFT_351909 (A0A6G1L825), EJ03DRAFT_36436 (A0A6G1LF08)
  a myo-inositol phosphate + H2O = myo-inositol + phosphate [RHEA:24056]
